Tricarboxylic acid cycle in Pandoraea communis

Class: Carbohydrate metabolism. Proteins placed by automatic annotation (unreviewed entries).

Sub-pathway: isocitrate from oxaloacetate
Step 1 of 2: citrate synthase (unknown stereospecificity) (EC 2.3.3.16); citrate (Si)-synthase (EC 2.3.3.1). Genes: PCO31111_01940 (A0A5E4UB45)
  oxaloacetate + acetyl-CoA + H2O = citrate + CoA + H(+) [RHEA:16845]
Step 1 of 2: citrate synthase (unknown stereospecificity) (EC 2.3.3.16); citrate (Si)-synthase (EC 2.3.3.1); 2-methylcitrate synthase (EC 2.3.3.5). Genes: PCO31111_01131 (A0A5E4T1V8)
  oxaloacetate + acetyl-CoA + H2O = citrate + CoA + H(+) [RHEA:16845]
  propanoyl-CoA + oxaloacetate + H2O = (2S,3S)-2-methylcitrate + CoA + H(+) [RHEA:23780]
Step 2 of 2: aconitate hydratase (EC 4.2.1.3); 2-methylisocitrate dehydratase (EC 4.2.1.99). Genes: PCO31111_01083 (A0A5E4SWP1), acnA (PCO31111_01931, A0A5E4U9J1)
  citrate = D-threo-isocitrate [RHEA:10336]
  (2S,3R)-3-hydroxybutane-1,2,3-tricarboxylate = 2-methyl-cis-aconitate + H2O [RHEA:17941]

Sub-pathway: succinate from succinyl-CoA (ligase route)
Step 1 of 1: succinate--CoA ligase (ADP-forming) (EC 6.2.1.5); succinate--CoA ligase (GDP-forming) (EC 6.2.1.4). Genes: sucC (PCO31111_03002, A0A5E4W0F9), sucD (PCO31111_03001, A0A5E4W3S3)
  succinate + ATP + CoA = succinyl-CoA + ADP + phosphate [RHEA:17661]
  GTP + succinate + CoA = succinyl-CoA + GDP + phosphate [RHEA:22120]

Sub-pathway: fumarate from succinate (eukaryal route)
Step 1 of 1: succinate dehydrogenase (EC 1.3.5.1). Genes: sdhA (PCO31111_01937, A0A5E4UDD0)
  a quinone + succinate = fumarate + a quinol [RHEA:40523]

Sub-pathway: (S)-malate from fumarate
Step 1 of 1: fumarate hydratase (EC 4.2.1.2). Genes: fumC (PCO31111_01379, A0A5E4TD43)
  (S)-malate = fumarate + H2O [RHEA:12460]

Not placed at a step:
Other members. Genes: PCO31111_02182 (A0A5E4UT42), PCO31111_01936 (A0A5E4V8T5)
